A KEGG organism pathway
Organism: Candidatus Jettenia sp. (Prokaryotes > Bacteria > Planctomycetota > Jettenia)
Derived from the reference map by orthology, which does not show that the pathway is active here.

Reaction sequence 1
1. Octanoyl-[acp] => [Lipoyl-carrier protein E2]-N6-octanoyl-L-lysine. Octanoyl-[acp] + Lipoyl-carrier protein E2 <=> [Lipoyl-carrier protein E2]-N6-octanoyl-L-lysine + Acyl-carrier protein (R12427, EC 2.3.1.181). Catalysed by lipoyl(octanoyl) transferase: lipB (L3J17_00740).
2. [Lipoyl-carrier protein E2]-N6-octanoyl-L-lysine => Enzyme N6-(dihydrolipoyl)lysine. [Lipoyl-carrier protein E2]-N6-octanoyl-L-lysine + [Fe-S] cluster scaffold protein carrying a [4Fe-4S]2+ cluster + 2 S-Adenosyl-L-methionine + 2 Reduced [2Fe-2S] ferredoxin + 8 H+ <=> Enzyme N6-(dihydrolipoyl)lysine + [Fe-S] cluster scaffold protein + 2 Hydrogen sulfide + 4 Fe2+ + 2 L-Methionine + 2 5'-Deoxyadenosine + 2 Oxidized [2Fe-2S] ferredoxin (R12423, EC 2.8.1.8). Catalysed by lipoyl synthase: lipA (L3J17_00655).
3. From the substrate of step 1: Octanoyl-[acp] => [Glycine cleavage system H]-N6-octanoyl-L-lysine. Octanoyl-[acp] + Glycine cleavage system H <=> [Glycine cleavage system H]-N6-octanoyl-L-lysine + Acyl-carrier protein (R12428, EC 2.3.1.181). Catalysed by lipoyl(octanoyl) transferase: lipB.
4. [Glycine cleavage system H]-N6-octanoyl-L-lysine => Dihydrolipoylprotein. [Glycine cleavage system H]-N6-octanoyl-L-lysine + [Fe-S] cluster scaffold protein carrying a [4Fe-4S]2+ cluster + 2 S-Adenosyl-L-methionine + 2 Reduced [2Fe-2S] ferredoxin + 8 H+ <=> Dihydrolipoylprotein + [Fe-S] cluster scaffold protein + 2 Hydrogen sulfide + 4 Fe2+ + 2 L-Methionine + 2 5'-Deoxyadenosine + 2 Oxidized [2Fe-2S] ferredoxin (R12424, EC 2.8.1.8). Catalysed by lipoyl synthase: lipA.

Reaction sequence 2
1. Glycine + Lipoylprotein <=> [Protein]-S8-aminomethyldihydrolipoyllysine + CO2 (R03425, EC 1.4.4.2). Catalysed by glycine cleavage system P protein (glycine dehydrogenase) subunit 1: gcvPA (L3J17_08625); glycine cleavage system P protein (glycine dehydrogenase) subunit 2: gcvPB (L3J17_08620).
2. [Protein]-S8-aminomethyldihydrolipoyllysine + Tetrahydrofolate <=> Dihydrolipoylprotein + 5,10-Methylenetetrahydrofolate + Ammonia (R04125, EC 2.1.2.10). Catalysed by glycine cleavage system T protein (aminomethyltransferase): gcvT (L3J17_05740).
3. Dihydrolipoylprotein <=> Lipoylprotein. Dihydrolipoylprotein + NAD+ <=> Lipoylprotein + NADH + H+ (R03815, EC 1.8.1.4). Catalysed by dihydrolipoyl dehydrogenase: lpdA (L3J17_01810).
4. From the substrate of step 2: Glycine + Tetrahydrofolate => Ammonia + 5,10-Methylenetetrahydrofolate. Glycine + Tetrahydrofolate + NAD+ <=> 5,10-Methylenetetrahydrofolate + Ammonia + CO2 + NADH + H+ (R01221, EC 1.4.1.27). Catalysed by glycine cleavage system P protein (glycine dehydrogenase) subunit 1: gcvPA; glycine cleavage system P protein (glycine dehydrogenase) subunit 2: gcvPB; dihydrolipoyl dehydrogenase: lpdA; glycine cleavage system T protein (aminomethyltransferase): gcvT; glycine cleavage system H protein: L3J17_05175, gcvH (L3J17_05735).

Further reactions
- Enzyme N6-(dihydrolipoyl)lysine <=> Enzyme N6-(lipoyl)lysine. Enzyme N6-(dihydrolipoyl)lysine + NAD+ <=> Enzyme N6-(lipoyl)lysine + NADH + H+ (R07618, EC 1.8.1.4). Catalysed by dihydrolipoyl dehydrogenase: lpdA.
- Links Enzyme N6-(dihydrolipoyl)lysine + 2-Methylpropanoyl-CoA and [Dihydrolipoyllysine-residue (2-methylpropanoyl)transferase] S-(2-methylpropanoyl)dihydrolipoyllysine. 2-Methylpropanoyl-CoA + Enzyme N6-(dihydrolipoyl)lysine <=> CoA + [Dihydrolipoyllysine-residue (2-methylpropanoyl)transferase] S-(2-methylpropanoyl)dihydrolipoyllysine (R02662, EC 2.3.1.168). Catalysed by 2-oxoisovalerate dehydrogenase E2 component (dihydrolipoyl transacylase): L3J17_00735.
- Links Enzyme N6-(dihydrolipoyl)lysine + (S)-2-Methylbutanoyl-CoA and [Dihydrolipoyllysine-residue (2-methylpropanoyl)transferase] S-(2-methylbutanoyl)dihydrolipoyllysine. (S)-2-Methylbutanoyl-CoA + Enzyme N6-(dihydrolipoyl)lysine <=> CoA + [Dihydrolipoyllysine-residue (2-methylpropanoyl)transferase] S-(2-methylbutanoyl)dihydrolipoyllysine (R03174, EC 2.3.1.168). Catalysed by 2-oxoisovalerate dehydrogenase E2 component (dihydrolipoyl transacylase): L3J17_00735.
- Links Enzyme N6-(dihydrolipoyl)lysine + 3-Methylbutanoyl-CoA and [Dihydrolipoyllysine-residue (2-methylpropanoyl)transferase] S-(3-methylbutanoyl)dihydrolipoyllysine. 3-Methylbutanoyl-CoA + Enzyme N6-(dihydrolipoyl)lysine <=> CoA + [Dihydrolipoyllysine-residue (2-methylpropanoyl)transferase] S-(3-methylbutanoyl)dihydrolipoyllysine (R04097, EC 2.3.1.168). Catalysed by 2-oxoisovalerate dehydrogenase E2 component (dihydrolipoyl transacylase): L3J17_00735.

Compounds on the reference map, across all species
CO2; Ammonia; Pyruvate; Acetyl-CoA; 2-Oxoglutarate; Glycine; Thiamin diphosphate; Succinyl-CoA; Tetrahydrofolate; 3-Methyl-2-oxobutanoic acid; 5,10-Methylenetetrahydrofolate; 4-Methyl-2-oxopentanoate; 2-Oxoadipate; Glutaryl-CoA; 2-Methylpropanoyl-CoA; (S)-3-Methyl-2-oxopentanoic acid; [Protein]-S8-aminomethyldihydrolipoyllysine; Octanoyl-CoA; Lipoylprotein; Dihydrolipoate; 3-Methylbutanoyl-CoA; Dihydrolipoylprotein; 2-(alpha-Hydroxyethyl)thiamine diphosphate; 3-Carboxy-1-hydroxypropyl-ThPP; Octanoyl-[acp]; [Dihydrolipoyllysine-residue succinyltransferase] S-glutaryldihydrolipoyllysine; Octanoic acid; Enzyme N6-(lipoyl)lysine; Enzyme N6-(dihydrolipoyl)lysine; 3-Methyl-1-hydroxybutyl-ThPP; [Dihydrolipoyllysine-residue (2-methylpropanoyl)transferase] S-(3-methylbutanoyl)dihydrolipoyllysine; 2-Methyl-1-hydroxypropyl-ThPP; [Dihydrolipoyllysine-residue (2-methylpropanoyl)transferase] S-(2-methylpropanoyl)dihydrolipoyllysine; 2-Methyl-1-hydroxybutyl-ThPP; [Dihydrolipoyllysine-residue (2-methylpropanoyl)transferase] S-(2-methylbutanoyl)dihydrolipoyllysine; (S)-2-Methylbutanoyl-CoA; Lipoyl-AMP; (R)-Lipoate; [Dihydrolipoyllysine-residue succinyltransferase] S-succinyldihydrolipoyllysine; [Dihydrolipoyllysine-residue acetyltransferase] S-acetyldihydrolipoyllysine; [Glycine cleavage system H]-N6-octanoyl-L-lysine; [Lipoyl-carrier protein E2]-N6-octanoyl-L-lysine; Dihydrolipoyl-AMP; 4-Carboxy-1-hydroxybutyryl-ThPP

This pathway is Lipoic acid metabolism - Candidatus Jettenia sp..
KEGG pathway jet00785
Class: Metabolism > Metabolism of cofactors and vitamins

Modules complete in this genome
- Glycine cleavage system (M00621)
- Pyruvate oxidation, pyruvate => acetyl-CoA (M00307)
- Lipoic acid biosynthesis, plants and bacteria, octanoyl-ACP => dihydrolipoyl-E2/H (M00881)

Related pathways
- Citrate cycle (TCA cycle); Fatty acid biosynthesis; Glycine, serine and threonine metabolism; Valine, leucine and isoleucine degradation; Lysine degradation; Pyruvate metabolism
